Glycerophospholipid metabolism in Sulfurospirillum barnesii SES-3

Class: Membrane lipid metabolism. Proteins placed by automatic annotation (unreviewed entries).

Member: glycerol-3-phosphate dehydrogenase [NAD(P)(+)] (EC 1.1.1.94); glycerol-3-phosphate dehydrogenase (NAD(+)) (EC 1.1.1.8). Genes: gpsA (Sulba_1131, I3XWV3)
  sn-glycerol 3-phosphate + NAD(+) = dihydroxyacetone phosphate + NADH + H(+) [RHEA:11092]
  sn-glycerol 3-phosphate + NADP(+) = dihydroxyacetone phosphate + NADPH + H(+) [RHEA:11096]
